Organism: Mus musculus (translated from human by orthology)
Evidence: text mining, prediction, high-throughput screens or automatic expansion of pathway diagrams; not curated as such by hand

Text-mined or predicted regulation:
- [this gene product] ([this gene product]) induces transcription of [this gene product] [ExTRI; PMID 11005378]
- Nr0b2 (Nuclear receptor subfamily 0 group B member 2) induces transcription of [this gene product] [ExTRI; PMID 22362755]
- Transcription factors without a cited paper, each regulates transcription of [this gene product]: Cebpa, E2f1, Ets1, Foxa1, Gata2, Gata3, Mitf, Tfap2c [PAZAR, DoRothEA confidence D]; Ctcf [ARACNe-GTEx, HOCOMOCO, JASPAR, PAZAR, DoRothEA confidence B]; Spi1, Vdr [HOCOMOCO, PAZAR, DoRothEA confidence C]

Target: Mtf1
Identifier: Q07243
Protein name: Metal regulatory transcription factor 1